Pentose and glucuronate interconversion in Paracoccus chinensis

Class: Carbohydrate metabolism. Proteins placed by automatic annotation (unreviewed entries).

Member: glucuronate isomerase (EC 5.3.1.12). Genes: SAMN04487971_10322 (A0A1G9EKN3)
  D-glucuronate = D-fructuronate [RHEA:13049]
Member: mannonate dehydratase (EC 4.2.1.8). Genes: uxuA (SAMN04487971_10323, A0A1G9EKE8)
  D-mannonate = 2-dehydro-3-deoxy-D-gluconate + H2O [RHEA:20097]
